Pathway: Quorum sensing - Nautilia profundicola
KEGG pathway nam02024
Organism: Nautilia profundicola (Prokaryotes > Bacteria > Campylobacterota > Nautilia)
Derived from the reference map by orthology, which does not show that the pathway is active here.
Class: Cellular Processes > Cellular community - prokaryotes

Quorum sensing (QS) is a regulatory system that allows bacteria to share information about cell density and adjust gene expression accordingly. All QS bacteria produce and release chemical signal molecules called autoinducers (AIs) that increase in concentration as a function of cell density. The most commonly studied AIs belong to one of the following three categories: acylated homoserine lactones, also referred to as AI-1, used by Gram-negative bacteria; peptide signals, used by Gram-positive bacteria; and AI-2, used by both Gram-negative and Gram-positive bacteria. QS can be divided into at least 4 steps: production of AIs by the bacterial cell; release of AIs, either actively or passively, into the surrounding environment; recognition of AIs by specific receptors; and leading to changes in gene regulation once they exceed a threshold concentration. The processes controlled by QS include virulence, competence, conjugation, antibiotic production, motility, sporulation, and biofilm formation.

## Interactions and regulation (reference wiring, genes placed by orthology)
- luxS is linked to R-THMF (relation type not given).

## Genes
- luxS (NAMH_0450): S-Ribosylhomocysteinase (LuxS) [K07173; EC 4.4.1.21]
- NAMH_0901: anthranilate synthase component I [K01657; EC 4.1.3.27]
- NAMH_0711: para-aminobenzoate/anthranilate synthase glutamine amidotransferasecomponent II [K01658; EC 4.1.3.27]
- NAMH_1412: 3-deoxy-7-phosphoheptulonate synthase [K01626; EC 2.5.1.54]
- NAMH_0078: high affinity branched-chain amino acid ABC transporter, periplasmic amino acid-binding protein [K01999]
- NAMH_0081: abc transport system permease protein [K01997]
- NAMH_0082: abc transport system permease protein [K01998]
- NAMH_0209: abc transport system ATP-binding protein [K01995]
- NAMH_0211: high affinity branched-chain amino acid ABC transporter, ATP-binding protein [K01996]
- NAMH_1365: long-chain-fatty-acid--CoA ligase [K01897; EC 6.2.1.3]
- NAMH_1599: hypothetical transmembrane protein [K01897; EC 6.2.1.3]
- NAMH_0255: cyclic nucleotide-binding domain protein [K10914]
- ribA (NAMH_0543): GTP cyclohydrolase II [K01497; EC 3.5.4.25]
- ribD (NAMH_1539): riboflavin biosynthesis protein RibD [K11752; EC 3.5.4.26, 1.1.1.193]
- NAMH_0842: inner membrane protein OxaA [K03217]
- secE (NAMH_0174): preprotein translocase, SecE subunit [K03073]
- NAMH_0070: protein-export membrane protein SecG [K03075]
- NAMH_1622: preprotein translocase, SecY subunit [K03076]
- yajC (NAMH_1479): preprotein translocase, YajC subunit [K03210]
- ftsY (NAMH_1533): signal recognition particle-docking protein FtsY [K03110]
- ffh (NAMH_1514): signal recognition particle protein [K03106; EC 3.6.5.4]
